Organism: Zea mays CML333
Source: MaizeGDB_E2P2_CML333 E2P2 pathway table (computationally predicted pathway/genome database)

Reaction steps:
1. a 2,3,4-saturated fatty acid + dioxygen => a (2R)-2-hydroperoxyfatty acid (EC 1.13.11)
   no enzyme is linked to this step in the database
   follows step 3
2. a (2R)-2-hydroperoxyfatty acid + H+ => a fatty aldehyde + CO2 + H2O (spontaneous)
3. a fatty aldehyde + NAD+ + H2O => a fatty acid + NADH + 2 H+ (EC 1.2.1.3)
   enzyme: aldehyde dehydrogenase (NAD(+)), encoded by Zm00026ab191920, Zm00026ab334580, Zm00026ab383080
4. a (2R)-2-hydroperoxyfatty acid => a 2(R)-hydroxy fatty acid
   no enzyme is linked to this step in the database
   follows step 1

Genes (3): Zm00026ab191920, Zm00026ab334580, Zm00026ab383080

This is the pathway fatty acid α-oxidation I

Identifier: PWY-2501
Synonyms: fatty acid α-oxidation
Pathway class: Fatty Acid Degradation
Evidence in the reference record: experimental
References: PMID 12432929, 10938370, 10455113, 14522973, 12060227

Summary (from the reference record of this pathway):
Although β-oxidation is the major route for fatty acid degradation, fatty acids can also be subject to α- and ω-oxidation. In α-oxidation, a fatty acid is oxidized at the α-position (C-2) to give rise to a 2-hydroperoxy fatty acid. 2-hydroperoxy fatty acids are chemically unstable and are quickly converted to chain-shortened (by one carbon) fatty aldehydes through decarboxylation, or to 2-hydroxy fatty acids. The chain-shortened fatty aldehydes are further oxidized to free fatty acids which can enter the next round of α-oxidation. The conversion of the intermediate 2(R)-hydroperoxy fatty acids to 2(R)-hydroxy fatty acids may be spontaneous or catalyzed by a peroxidase[PMID 12432929]. The 70 kDa subunit of pea α-dioxygenase was shown possess such a peroxidase activity[PMID 10938370]. Similarly, the conversion of the chain-shortened aldehydes to corresponding fatty acids may be spontaneous or catalyzed by a NAD+ oxidoreductase. The 50 kDa subunit of pea α-dioxygenase was shown to have an aldehyde dehydrogenase activity with NAD+. Both polysaturated and unsaturated fatty acids are effective substrates in the pathway. Among the tested ones are laurate, palmitate, stearate, oleate, linoleate, linolenate, and arachidonate. In animal and human, α-oxidation is important to degrade β-methyl branched fatty acids which cannot be degraded through β-oxidation. The physiological role of fatty acid α-oxidation in plants is not clear. It is expected to be involved in chlorophyll/phytol degradation. It has also been suggested that the pathway may be related to seed germination (in the case of pea where α-dioxygenase is induced only during seed germination[PMID 10938370]) and plant response to wounding and plant-pathogen interactions (in the case of tobacco and Arabidopsis where α-dioxygenase is induced upon pathogen attack[PMID 14522973][PMID 12060227]).
